Organism: Vaccinium macrocarpon
Source: MapMan bin assignment (PLAZA 5.0)

Genes assigned to this bin (2):
- vmacro02136
- vmacro23069

MapMan bin: Protein modification > glycosylation > N-linked glycosylation > oligosaccharyl transferase (OST) complex > component DGL1
Identifier: 18.1.1.5.5
Parent bin: Protein modification > glycosylation > N-linked glycosylation > oligosaccharyl transferase (OST) complex
